Organism: Solanum lycopersicum
Source: MapMan bin assignment (MapMan store resource 539)

Genes assigned to this bin (1):
- Solyc09g083150

MapMan bin: Photosynthesis > photophosphorylation > chlororespiration > NADH dehydrogenase-like (NDH) complex > subcomplex A > component NdhN
Identifier: 1.1.8.1.2.7
Parent bin: Photosynthesis > photophosphorylation > chlororespiration > NADH dehydrogenase-like (NDH) complex > subcomplex A
